Proteasomal Pup-dependent pathway in Quadrisphaera granulorum

Class: Protein degradation. Proteins placed by automatic annotation (unreviewed entries).

Other members. Genes: prcB (BXY45_11466, A0A316A5L8), pafA (BXY45_11470, A0A316A668), prcA (BXY45_11467, A0A316A6S3), pup (BXY45_11465, A0A316A888)
